Organism: Cerasicoccus arenae. Proteins placed by automatic annotation (unreviewed entries).

Member: lipid IVA 3-deoxy-D-manno-octulosonic acid transferase (EC 2.4.99.12). Genes: kdtA (GCM10007047_26960, A0A8J3GFT3)
  lipid IVA (E. coli) + CMP-3-deoxy-beta-D-manno-octulosonate = alpha-Kdo-(2->6)-lipid IVA (E. coli) + CMP + H(+) [RHEA:28066]

Pathway: LPS core biosynthesis (bacterial outer membrane biogenesis) in Cerasicoccus arenae.
